Organism: Phyllostachys edulis
Source: MapMan bin assignment (PLAZA 5.0)

Component DSP1 (1):
PH02Gene18034

Component DSP2 (1):
PH02Gene46368

Component DSP3/SIEL (2):
PH02Gene45335, PH02Gene00127

Component DSP4 (1):
PH02Gene13590

Nuclease component CPSF73-I (2):
PH02Gene47265, PH02Gene19057

MapMan bin: RNA processing > RNA 3'-end processing > snRNA maturation > DSP snRNA processing complex
Identifier: 16.3.2.1
Parent bin: RNA processing > RNA 3'-end processing > snRNA maturation
Child terms with annotated genes: RNA processing > RNA 3'-end processing > snRNA maturation > DSP snRNA processing complex > component DSP1 (1); RNA processing > RNA 3'-end processing > snRNA maturation > DSP snRNA processing complex > component DSP2 (1); RNA processing > RNA 3'-end processing > snRNA maturation > DSP snRNA processing complex > component DSP3/SIEL (2); RNA processing > RNA 3'-end processing > snRNA maturation > DSP snRNA processing complex > component DSP4 (1); RNA processing > RNA 3'-end processing > snRNA maturation > DSP snRNA processing complex > nuclease component CPSF73-I (2)
